One subsystem of EMBL GEMs Mariniblastus fucicola FC18, a genome-scale metabolic model of Mariniblastus fucicola FC18: 3 reactions and 1 gene.
The model file names no subsystems; reactions are grouped by the subsystem or pathway that their identifiers have in BiGG, VMH, KEGG or MetaCyc, so a group may be only a fragment of its pathway.

1. FMN reductase  NADPH dependent
   FMN + H+ + NADPH => NADP+ + Flavin mononucleotide reduced  (cytosol)

2. NADH dehydrogenase  Menaquinone 7  no proton
   H+ + NADH + Menaquinone 7 => NAD+ + Menaquinol 7  (cytosol)
   Genes: WP_084416771.1

3. Nitrate reductase
   2 H+ [cytosol] + Nitrate [cytosol] + Menaquinol 7 [cytosol] => H2O [cytosol] + Nitrite [cytosol] + 2 H+ [extracellular space] + Menaquinone 7 [cytosol]

Subsystem: Membrane bioenergetics